A KEGG organism pathway
Organism: Carboxydothermus hydrogenoformans (Prokaryotes > Bacteria > Clostridia > Carboxydothermus)
Genes are placed on KEGG's reference pathway by orthology. The organism may not use every step.

[Genes]
- hfq (CHY_1393): hfq protein [K03666]
- trpE (CHY_1587): anthranilate synthase component I [K01657; EC 4.1.3.27]
- trpG (CHY_1586): para-aminobenzoate/anthranilate synthase glutamine amidotransferase, component II [K01658; EC 4.1.3.27]
- CHY_2238: high affinity branched-chain amino acid ABC transporter, amino acid-binding protein [K01999]
- livH (CHY_2231): high affinity branched-chain amino acid ABC transporter, permease protein [K01997]
- livM (CHY_2230): high affinity branched-chain amino acid ABC transporter, permease protein [K01998]
- livG (CHY_2229): high affinity branched-chain amino acid ABC transporter, ATP-binding protein [K01995]
- livF (CHY_2228): high affinity branched-chain amino acid ABC transporter, ATP-binding protein [K01996]
- fadD1 (CHY_0437): long-chain-fatty-acid--CoA ligase [K01897; EC 6.2.1.3]
- fadD2 (CHY_0845): long-chain-fatty-acid--CoA ligase [K01897; EC 6.2.1.3]
- CHY_1613: long-chain-fatty-acid--CoA ligase [K01897; EC 6.2.1.3]
- fadD3 (CHY_1731): long-chain-fatty-acid--CoA ligase [K01897; EC 6.2.1.3]
- fadD4 (CHY_1735): long-chain-fatty-acid--CoA ligase [K01897; EC 6.2.1.3]
- fadD5 (CHY_2411): long-chain-fatty-acid--CoA ligase [K01897; EC 6.2.1.3]
- ribD (CHY_1475): riboflavin biosynthesis protein RibD [K11752; EC 3.5.4.26, 1.1.1.193]
- CHY_2472: putative membrane protein [K09936]
- CHY_2363: oligopeptide ABC transporter, permease protein [K15581]
- CHY_2362: oligopeptide ABC transporter, permease protein [K15582]
- CHY_2361: peptide ABC transporter, ATP-binding protein [K15583]
- CHY_2360: peptide ABC transporter, ATP-binding protein [K10823]
- CHY_1128: oligopeptide/dipeptide ABC transporter, peptide-binding protein [K02035]
- CHY_1129: oligopeptide/dipeptide ABC transporter, permease protein [K02033]
- CHY_1130: oligopeptide/dipeptide ABC transporter, permease protein [K02034]
- CHY_1126: oligopeptide/dipeptide ABC transporter, ATP-binding protein [K02031]
- CHY_1127: oligopeptide/dipeptide ABC transporter, ATP-binding protein [K02032]
- CHY_0004: sporulation associated-membrane protein [K03217]
- CHY_2325: preprotein translocase, SecE subunit [K03073]
- secG (CHY_0285): preprotein translocase, SecG subunit [K03075]
- CHY_2289: preprotein translocase, SecY subunit [K03076]
- yajC (CHY_1514): preprotein translocase, YajC subunit [K03210]
- secA (CHY_0162): preprotein translocase, SecA subunit [K03070; EC 7.4.2.8]
- ftsY (CHY_1442): signal recognition particle-docking protein FtsY [K03110]
- ffh (CHY_1434): signal recognition particle protein [K03106; EC 3.6.5.4]
- spo0A (CHY_1978): stage 0 sporulation protein [K07699]
- CHY_0741: hypothetical protein [K01114; EC 3.1.4.3]

Name of this pathway: Quorum sensing - Carboxydothermus hydrogenoformans
KEGG pathway chy02024
Class: Cellular Processes > Cellular community - prokaryotes

Quorum sensing (QS) is a regulatory system that allows bacteria to share information about cell density and adjust gene expression accordingly. All QS bacteria produce and release chemical signal molecules called autoinducers (AIs) that increase in concentration as a function of cell density. The most commonly studied AIs belong to one of the following three categories: acylated homoserine lactones, also referred to as AI-1, used by Gram-negative bacteria; peptide signals, used by Gram-positive bacteria; and AI-2, used by both Gram-negative and Gram-positive bacteria. QS can be divided into at least 4 steps: production of AIs by the bacterial cell; release of AIs, either actively or passively, into the surrounding environment; recognition of AIs by specific receptors; and leading to changes in gene regulation once they exceed a threshold concentration. The processes controlled by QS include virulence, competence, conjugation, antibiotic production, motility, sporulation, and biofilm formation.
